Pathway: Glycine, serine and threonine metabolism - Torulaspora delbrueckii
KEGG pathway tdl00260
Organism: Torulaspora delbrueckii (Eukaryotes > Fungi > Ascomycetes > Saccharomycetes)
The steps and any description are KEGG's general ones. This genome's genes are matched to them by orthology.
Class: Metabolism > Amino acid metabolism

Serine is derived from 3-phospho-D-glycerate, an intermediate of glycolysis, and glycine is derived from serine. Threonine is an essential amino acid, which animals cannot synthesize. In bacteria and plants, threonine is derived from aspartate.

## Threonine biosynthesis, aspartate => homoserine => threonine (module M00018, complete in this genome)
1. L-Aspartate => 4-Phospho-L-aspartate. ATP + L-Aspartate <=> ADP + 4-Phospho-L-aspartate (R00480, EC 2.7.2.4). Catalysed by aspartate kinase: TDEL0H02190 (TDEL_0H02190).
2. 4-Phospho-L-aspartate => L-Aspartate 4-semialdehyde. L-Aspartate 4-semialdehyde + Orthophosphate + NADP+ <=> 4-Phospho-L-aspartate + NADPH + H+ (R02291, EC 1.2.1.11). Catalysed by aspartate-semialdehyde dehydrogenase: TDEL0F04620 (TDEL_0F04620).
3. L-Aspartate 4-semialdehyde <=> L-Homoserine. L-Homoserine + NAD+ <=> L-Aspartate 4-semialdehyde + NADH + H+ (R01773, EC 1.1.1.3). Catalysed by homoserine dehydrogenase: TDEL0D00430 (TDEL_0D00430). Alternatively: L-Homoserine + NADP+ <=> L-Aspartate 4-semialdehyde + NADPH + H+ (R01775, EC 1.1.1.3). Catalysed by homoserine dehydrogenase: TDEL0D00430.
4. L-Homoserine => O-Phospho-L-homoserine. ATP + L-Homoserine <=> ADP + O-Phospho-L-homoserine (R01771, EC 2.7.1.39). Catalysed by homoserine kinase: TDEL0E03570 (TDEL_0E03570).
5. O-Phospho-L-homoserine => L-Threonine. O-Phospho-L-homoserine + H2O <=> L-Threonine + Orthophosphate (R01466, EC 4.2.3.1). Catalysed by threonine synthase: TDEL0A07380 (TDEL_0A07380).

## Serine biosynthesis, glycerate-3P => serine (module M00020, complete in this genome)
1. 3-Phospho-D-glycerate <=> 3-Phosphonooxypyruvate. 3-Phospho-D-glycerate + NAD+ <=> 3-Phosphonooxypyruvate + NADH + H+ (R01513, EC 1.1.1.95). Catalysed by D-3-phosphoglycerate dehydrogenase / 2-oxoglutarate reductase: TDEL0H01710 (TDEL_0H01710).
2. 3-Phosphonooxypyruvate <=> O-Phospho-L-serine. O-Phospho-L-serine + 2-Oxoglutarate <=> 3-Phosphonooxypyruvate + L-Glutamate (R04173, EC 2.6.1.52). Catalysed by phosphoserine aminotransferase: TDEL0G03870 (TDEL_0G03870).
3. O-Phospho-L-serine => L-Serine. O-Phospho-L-serine + H2O <=> L-Serine + Orthophosphate (R00582, EC 3.1.3.3). Catalysed by phosphoserine phosphatase: TDEL0E05040 (TDEL_0E05040).

## Glycine cleavage system (module M00621, complete in this genome)
1. Glycine + Lipoylprotein <=> [Protein]-S8-aminomethyldihydrolipoyllysine + CO2 (R03425, EC 1.4.4.2). Catalysed by glycine cleavage system P protein (glycine dehydrogenase): TDEL0A06900 (TDEL_0A06900).
2. [Protein]-S8-aminomethyldihydrolipoyllysine + Tetrahydrofolate <=> Dihydrolipoylprotein + 5,10-Methylenetetrahydrofolate + Ammonia (R04125, EC 2.1.2.10). Catalysed by glycine cleavage system T protein (aminomethyltransferase): TDEL0D03790 (TDEL_0D03790).
3. Dihydrolipoylprotein => Lipoylprotein. Dihydrolipoylprotein + NAD+ <=> Lipoylprotein + NADH + H+ (R03815, EC 1.8.1.4). Catalysed by dihydrolipoyl dehydrogenase: TDEL0C00820 (TDEL_0C00820).
4. From the substrate of step 2: Glycine + Tetrahydrofolate => Ammonia + 5,10-Methylenetetrahydrofolate. Glycine + Tetrahydrofolate + NAD+ <=> 5,10-Methylenetetrahydrofolate + Ammonia + CO2 + NADH + H+ (R01221, EC 1.4.1.27). Catalysed by glycine cleavage system P protein (glycine dehydrogenase): TDEL0A06900; dihydrolipoyl dehydrogenase: TDEL0C00820; glycine cleavage system T protein (aminomethyltransferase): TDEL0D03790; glycine cleavage system H protein: TDEL0H04260 (TDEL_0H04260).

## Cysteine biosynthesis, homocysteine + serine => cysteine (module M00338, complete in this genome)
1. L-Serine + L-Homocysteine => L-Cystathionine. L-Serine + L-Homocysteine <=> L-Cystathionine + H2O (R01290, EC 4.2.1.22). Catalysed by cystathionine beta-synthase: TDEL0F02810 (TDEL_0F02810).
2. L-Cystathionine <=> L-Cysteine. L-Cystathionine + H2O <=> L-Cysteine + Ammonia + 2-Oxobutanoate (R01001, EC 4.4.1.1). Catalysed by cystathionine gamma-lyase: TDEL0H03530 (TDEL_0H03530).

## Further reactions
- Glycine <=> L-Serine. 5,10-Methylenetetrahydrofolate + Glycine + H2O <=> Tetrahydrofolate + L-Serine (R00945, EC 2.1.2.1). Catalysed by glycine hydroxymethyltransferase: TDEL0D02070 (TDEL_0D02070), TDEL0C00630 (TDEL_0C00630).
- L-Serine => Pyruvate. L-Serine <=> Pyruvate + Ammonia (R00220, EC 4.3.1.17, 4.3.1.19). Catalysed by threonine dehydratase: TDEL0C01800 (TDEL_0C01800); L-serine/L-threonine ammonia-lyase: TDEL0D06540 (TDEL_0D06540).
- L-Threonine <=> Glycine. L-Threonine <=> Glycine + Acetaldehyde (R00751, EC 4.1.2.48). Catalysed by threonine aldolase: TDEL0C02500 (TDEL_0C02500).
- Glycine => Glyoxylate. Glycine + H2O + Oxygen <=> Glyoxylate + Ammonia + Hydrogen peroxide (R00366, EC 1.4.3.3). Catalysed by D-amino-acid oxidase: TDEL0C00920 (TDEL_0C00920), TDEL0D02660 (TDEL_0D02660).
- Glycine <=> Glyoxylate. Glycine + 2-Oxoglutarate <=> Glyoxylate + L-Glutamate (R00372, EC 2.6.1.44). Catalysed by alanine-glyoxylate transaminase / serine-glyoxylate transaminase / serine-pyruvate transaminase: TDEL0C00620 (TDEL_0C00620).
- Glycine => 5-Aminolevulinate. Succinyl-CoA + Glycine <=> 5-Aminolevulinate + CoA + CO2 (R00830, EC 2.3.1.37). Catalysed by 5-aminolevulinate synthase: TDEL0B01820 (TDEL_0B01820).
- Glycine <=> L-Allothreonine. L-Allothreonine <=> Glycine + Acetaldehyde (R06171, EC 4.1.2.48). Catalysed by threonine aldolase: TDEL0C02500.
- L-Allothreonine => L-2-Amino-3-oxobutanoic acid. L-Allothreonine + NADP+ <=> L-2-Amino-3-oxobutanoic acid + NADPH + H+ (R10851, EC 1.1.1.381). Catalysed by 3-hydroxy acid dehydrogenase / malonic semialdehyde reductase: TDEL0B03570 (TDEL_0B03570).
- L-Threonine => 2-Oxobutanoate. L-Threonine <=> 2-Oxobutanoate + Ammonia (R00996, EC 4.3.1.19). Catalysed by threonine dehydratase: TDEL0C01800; L-serine/L-threonine ammonia-lyase: TDEL0D06540.
- L-Serine <=> Hydroxypyruvate. L-Serine + Pyruvate <=> Hydroxypyruvate + L-Alanine (R00585, EC 2.6.1.51). Catalysed by alanine-glyoxylate transaminase / serine-glyoxylate transaminase / serine-pyruvate transaminase: TDEL0C00620.
- L-Serine <=> Glycine. L-Serine + Glyoxylate <=> Hydroxypyruvate + Glycine (R00588, EC 2.6.1.45). Catalysed by alanine-glyoxylate transaminase / serine-glyoxylate transaminase / serine-pyruvate transaminase: TDEL0C00620.
- L-Serine => L-Cysteine. L-Serine + Hydrogen sulfide <=> L-Cysteine + H2O (R00891, EC 4.2.1.22). Catalysed by cystathionine beta-synthase: TDEL0F02810.
- L-Serine => Phosphatidylserine. CDP-diacylglycerol + L-Serine <=> CMP + Phosphatidylserine (R01800, EC 2.7.8.8). Catalysed by CDP-diacylglycerol---serine O-phosphatidyltransferase: TDEL0D05810 (TDEL_0D05810).
- L-Serine => L-Tryptophan. L-Serine + Indoleglycerol phosphate <=> L-Tryptophan + D-Glyceraldehyde 3-phosphate + H2O (R02722, EC 4.2.1.20). Catalysed by tryptophan synthase: TDEL0F02550 (TDEL_0F02550).
- D-Glycerate => 3-Phospho-D-glycerate. ATP + D-Glycerate <=> ADP + 3-Phospho-D-glycerate (R01514, EC 2.7.1.31). Catalysed by D-glycerate 3-kinase: TDEL0E04970 (TDEL_0E04970).
- 2-Phospho-D-glycerate <=> 3-Phospho-D-glycerate (R01518, EC 5.4.2.11). Catalysed by 2,3-bisphosphoglycerate-dependent phosphoglycerate mutase: TDEL0E03690 (TDEL_0E03690), TDEL0D04510 (TDEL_0D04510).

## Modules complete in this genome
- Serine biosynthesis, glycerate-3P => serine (M00020)
- Cysteine biosynthesis, homocysteine + serine => cysteine (M00338)
- Threonine biosynthesis, aspartate => homoserine => threonine (M00018)
- Glycine cleavage system (M00621)
